DNA damage response > mismatch repair (MMR) > MSH2-x mismatch repair heterodimer components > component MSH6
Setaria viridis, MapMan bin assignment (PLAZA 5.0)

Identifier: 14.7.1.3
Parent bin: DNA damage response > mismatch repair (MMR) > MSH2-x mismatch repair heterodimer components

Genes assigned to this bin (1):
- LOC117842525 (DNA mismatch repair protein MSH6)
